Cell wall biosynthesis in Pirellula staleyi DSM 6068
Subsystem of AGORA2 Pirellula staleyi DSM 6068, a genome-scale metabolic model of Pirellula staleyi DSM 6068, version 2.01. It holds 26 reactions and 9 genes.
Reactions are grouped by the subsystem they have in other AGORA2 strains.

1. glucosamine-1-phosphate N-acetyltransferase (G1PACT), EC 2.3.1.157
   Acetyl-CoA + D-Glucosamine 1-phosphate → N-Acetyl-D-glucosamine 1-phosphate + CoA + H+  (cytoplasm)
   Genes: PSTA_RS13170 and PSTA_RS13170

2. glutamine synthetase (uaaAgld) (GLNSP1), EC 6.3.1.2
   ATP + Ammonium + Undecaprenyl-diphospho-N-acetylmuramoyl-(N-acetylglucosamine)-L-alanyl-D-glutamyl-L-lysyl-D-alanyl-D-alanine → ADP + H+ + phosphate + Undecaprenyl-diphospho-N-acetylmuramoyl-(N-acetylglucosamine)-L-alanyl-D-glutaminyl-L-lysyl-D-alanyl-D-alanine  (cytoplasm)
   Genes: PSTA_RS08590

3. glutamine synthetase (uaaGgla) (GLNSP2), EC 6.3.1.2
   ATP + Ammonium + Undecaprenyl-diphospho-N-acetylmuramoyl-(N-acetylglucosamine)-L-alanyl-gamma-D-glutamyl-L-lysyl-D-alanyl-D-alanine → ADP + H+ + phosphate + Undecaprenyl-diphospho-N-acetylmuramoyl-(N-acetylglucosamine)-L-alanyl-D-isoglutaminyl-L-lysyl-D-alanyl-D-alanine  (cytoplasm)
   Genes: PSTA_RS08590

4. phosphoglucosamine mutase (PGAMT), EC 5.4.2.10
   D-Glucosamine 1-phosphate ⇌ D-Glucosamine 6-phosphate  (cytoplasm)
   Genes: PSTA_RS00555 or PSTA_RS08615

5. DTDP-4-Dehydrorhamnose 3, 5-Epimerase (TDPDRE), EC 5.1.3.13
   dTDP-4-dehydro-6-deoxy-alpha-D-glucose(2-) → dTDP-4-dehydro-6-deoxy-L-mannose(2-)  (cytoplasm)

6. myristoyl-lipoteichoic acid synthesis (n=24), linked, N-acetylglucosamine substituted (TECA5S140), EC 2.7.8.-
   Myristoyllipoteichoic acid (n=24), linked, unsubstituted + 24 UDP-N-acetyl-alpha-D-glucosamine(2-) ⇌ 24 H+ + Myristoyllipoteichoic acid (n=24), linked, N-acetyl-D-glucosamine + 24 UDP  (cytoplasm)
   Genes: PSTA_RS22970

7. palmitoyl-lipoteichoic acid synthesis (n=24), linked, N-acetylglucosamine substituted (TECA5S160), EC 2.7.8.-
   Palmitoyllipoteichoic acid (n=24), linked, unsubstituted + 24 UDP-N-acetyl-alpha-D-glucosamine(2-) ⇌ 24 H+ + Palmitoyllipoteichoic acid (n=24), linked, N-acetyl-D-glucosamine + 24 UDP  (cytoplasm)
   Genes: PSTA_RS22970

8. stearoyl-lipoteichoic acid synthesis (n=24), linked, N-acetylglucosamine substituted (TECA5S180), EC 2.7.8.-
   Stearoyllipoteichoic acid (n=24), linked, unsubstituted + 24 UDP-N-acetyl-alpha-D-glucosamine(2-) ⇌ 24 H+ + Stearoyllipoteichoic acid (n=24), linked, N-acetyl-D-glucosamine + 24 UDP  (cytoplasm)
   Genes: PSTA_RS22970

9. anteisopentadecanoyl-lipoteichoic acid synthesis (n=24), linked, N-acetylglucosamine substituted (TECA5SAI15), EC 2.7.8.-
   Anteisopentadecanoyllipoteichoic acid (n=24), linked, unsubstituted + 24 UDP-N-acetyl-alpha-D-glucosamine(2-) ⇌ Anteisopentadecanoyllipoteichoic acid (n=24), linked, N-acetyl-D-glucosamine + 24 H+ + 24 UDP  (cytoplasm)
   Genes: PSTA_RS22970

10. anteisoheptadecanoyl-lipoteichoic acid synthesis (n=24), linked, N-acetylglucosamine substituted (TECA5SAI17), EC 2.7.8.-
   Anteisoheptadecanoyllipoteichoic acid (n=24), linked, unsubstituted + 24 UDP-N-acetyl-alpha-D-glucosamine(2-) ⇌ Anteisoheptadecanoyllipoteichoic acid (n=24), linked, N-acetyl-D-glucosamine + 24 H+ + 24 UDP  (cytoplasm)
   Genes: PSTA_RS22970

11. isotetradecanoyl-lipoteichoic acid synthesis (n=24), linked, N-acetylglucosamine substituted (TECA5SI14), EC 2.7.8.-
   Isotetradecanoyllipoteichoic acid (n=24), linked, unsubstituted + 24 UDP-N-acetyl-alpha-D-glucosamine(2-) ⇌ 24 H+ + Isotetradecanoyllipoteichoic acid (n=24), linked, N-acetyl-D-glucosamine + 24 UDP  (cytoplasm)
   Genes: PSTA_RS22970

12. isopentadecanoyl-lipoteichoic acid synthesis (n=24), linked, N-acetylglucosamine substituted (TECA5SI15), EC 2.7.8.-
   Isopentadecanoyllipoteichoic acid (n=24), linked, unsubstituted + 24 UDP-N-acetyl-alpha-D-glucosamine(2-) ⇌ 24 H+ + Isopentadecanoyllipoteichoic acid (n=24), linked, N-acetyl-D-glucosamine + 24 UDP  (cytoplasm)
   Genes: PSTA_RS22970

13. isohexadecanoyl-lipoteichoic acid synthesis (n=24), linked, N-acetylglucosamine substituted (TECA5SI16), EC 2.7.8.-
   Isohexadecanoyllipoteichoic acid (n=24), linked, unsubstituted + 24 UDP-N-acetyl-alpha-D-glucosamine(2-) ⇌ 24 H+ + Isohexadecanoyllipoteichoic acid (n=24), linked, N-acetyl-D-glucosamine + 24 UDP  (cytoplasm)
   Genes: PSTA_RS22970

14. isoheptadecanoyl-lipoteichoic acid synthesis (n=24), linked, N-acetylglucosamine substituted (TECA5SI17), EC 2.7.8.-
   Isoheptadecanoyllipoteichoic acid (n=24), linked, unsubstituted + 24 UDP-N-acetyl-alpha-D-glucosamine(2-) ⇌ 24 H+ + Isoheptadecanoyllipoteichoic acid (n=24), linked, N-acetyl-D-glucosamine + 24 UDP  (cytoplasm)
   Genes: PSTA_RS22970

15. UDP-N-acetylenolpyruvoylglucosamine reductase (UAPGR), EC 1.1.1.158
   H+ + NADPH + UDP-N-acetyl-3-O-(1-carboxyvinyl)-D-glucosamine → NADP+ + UDP-N-acetylmuramate  (cytoplasm)
   Genes: PSTA_RS14505

16. UDP-N-acetylmuramoyl-L-alanine synthetase (UAMAS), EC 6.3.2.8
   L-alanine + ATP + UDP-N-acetylmuramate → ADP + H+ + phosphate + UDP-N-acetylmuramoyl-L-alanine  (cytoplasm)

17. UDP-N-acetylmuramoyl-L-alanyl-D-glutamate synthetase (UAMAGS), EC 6.3.2.9
   ATP + D-Glutamate + UDP-N-acetylmuramoyl-L-alanine → ADP + H+ + phosphate + UDP-N-acetylmuramoyl-L-alanyl-D-glutamate  (cytoplasm)

18. UDP-N-acetylmuramoyl-L-alanyl-D-glutamyl-meso-2,6-diaminopimelate synthetase (UAAGDS), EC 6.3.2.13
   meso-2,6-Diaminoheptanedioate + ATP + UDP-N-acetylmuramoyl-L-alanyl-D-glutamate → ADP + H+ + phosphate + UDP-N-acetylmuramoyl-L-alanyl-D-gamma-glutamyl-meso-2,6-diaminopimelate  (cytoplasm)
   Genes: PSTA_RS19255

19. UDP-N-acetylmuramoyl-L-alanyl-D-glutamyl-meso-2,6-diaminopimeloyl-D-alanyl-D-alanine synthetase (UGMDDS), EC 6.3.2.15
   D-Alanyl-D-alanine + ATP + UDP-N-acetylmuramoyl-L-alanyl-D-gamma-glutamyl-meso-2,6-diaminopimelate → ADP + H+ + phosphate + UDP-N-acetylmuramoyl-L-alanyl-D-glutamyl-meso-2,6-diaminopimeloyl-D-alanyl-D-alanine  (cytoplasm)

20. phospho-N-acetylmuramoyl-pentapeptide-transferase (meso-2,6-diaminopimelate) (PAPPT3), EC 2.7.8.13
   Undecaprenyl phosphate + UDP-N-acetylmuramoyl-L-alanyl-D-glutamyl-meso-2,6-diaminopimeloyl-D-alanyl-D-alanine → Undecaprenyl-diphospho-N-acetylmuramoyl-L-alanyl-D-glutamyl-meso-2,6-diaminopimeloyl-D-alanyl-D-alanine + UMP  (cytoplasm)

21. UDP-N-acetylglucosamine-N-acetylmuramyl-(pentapeptide)pyrophosphoryl-undecaprenol N-acetylglucosamine transferase (UAGPT3), EC 2.4.1.227
   UDP-N-acetyl-alpha-D-glucosamine(2-) + Undecaprenyl-diphospho-N-acetylmuramoyl-L-alanyl-D-glutamyl-meso-2,6-diaminopimeloyl-D-alanyl-D-alanine → H+ + Undecaprenyl-diphospho-N-acetylmuramoyl-(N-acetylglucosamine)-L-ala-D-glu-meso-2,6-diaminopimeloyl-D-ala-D-ala + UDP  (cytoplasm)

22. glutamine synthetase (uaagmda) (GLNSP3), EC 6.3.1.2
   ATP + Ammonium + Undecaprenyl-diphospho-N-acetylmuramoyl-(N-acetylglucosamine)-L-ala-D-glu-meso-2,6-diaminopimeloyl-D-ala-D-ala → ADP + H+ + phosphate + Undecaprenyl-diphospho-N-acetylmuramoyl-(N-acetylglucosamine)-L-alanyl-D-glutaminyl-meso-2,6-diaminopimeloyl-D-alanyl-D-alanine  (cytoplasm)
   Genes: PSTA_RS08590

23. Peptidoglycan subunit synthesis (PEPGLY)
   Peptidoglycan polymer (n-1 subunits) + H+ + Undecaprenyl-diphospho-N-acetylmuramoyl-(N-acetylglucosamine)-L-ala-D-glu-meso-2,6-diaminopimeloyl-D-ala-D-ala → Peptidoglycan polymer (n subunits) + CO2 + Undecaprenyl diphosphate  (cytoplasm)

24. undecaprenyl-diphosphatase (UDCPDP), EC 3.6.1.27
   H2O + Undecaprenyl diphosphate → H+ + phosphate + Undecaprenyl phosphate  (cytoplasm)
   Genes: PSTA_RS09980

25. UDP-N-acetylglucosamine:undecaprenylphosphate N-acetylglucosamine -1-phosphate transferase (ACGAMT), EC 2.7.8.33
   UDP-N-acetyl-alpha-D-glucosamine(2-) + Undecaprenyl phosphate → UMP + Undecaprenyl diphospho N-acetyl-glucosamine  (cytoplasm)
   Genes: PSTA_RS22970

26. Undecaprenyl diphosphate synthase (UDCPDPS), EC 2.5.1.31
   Farnesyl diphosphate + 8 Isopentenyl diphosphate → 8 Diphosphate + Undecaprenyl diphosphate  (cytoplasm)
   Genes: PSTA_RS00520

Genes: PSTA_RS22970, PSTA_RS13170, PSTA_RS08590, PSTA_RS00555, PSTA_RS08615, PSTA_RS19255, PSTA_RS14505, PSTA_RS09980, PSTA_RS00520